EMBL GEMs Hydrobacter penzbergensis DSM 25353: Oxidative Phosphorylation
Organism: Hydrobacter penzbergensis DSM 25353
11 reactions and 14 genes.
The model file names no subsystems; reactions are grouped by the subsystem or pathway that their identifiers have in BiGG, VMH, KEGG or MetaCyc, so a group may be only a fragment of its pathway.

reaction | equation | compartment | EC | gene rule | PMID
Cytochrome c oxidase, synechocystis (2 protons) | 4 H+ [cytosol] + 0.5 O2 [periplasm] + 2 Ferrocytochrome c6 [periplasm] => 2 H+ [periplasm] + H2O [periplasm] + 2 Ferricytochrome c6 [periplasm] | several | - | - | -
Glucose dehydrogenase (ubiquinone-8 as acceptor) | Ubiquinone-8 [cytosol] + D-Glucose [extracellular space] + H2O [extracellular space] => Ubiquinol-8 [cytosol] + D-Gluconate [extracellular space] + H+ [extracellular space] | several | - | WP_092725815.1 | -
Glucose dehydrogenase (ubiquinone-8 as acceptor) (periplasm) | Ubiquinone-8 [cytosol] + D-Glucose [periplasm] + H2O [periplasm] => Ubiquinol-8 [cytosol] + D-Gluconate [periplasm] + H+ [periplasm] | several | - | WP_092725815.1 | -
L-Lactate dehydrogenase (ubiquinone) | L-Lactate + Ubiquinone-8 => Pyruvate + Ubiquinol-8 | cytosol | 1.1.2.3 | WP_092723322.1 and WP_092724488.1 and WP_092726104.1 | -
L-Lactate dehydrogenase (menaquinone) | L-Lactate + Menaquinone 8 => Menaquinol 8 + Pyruvate | cytosol | 1.1.2.3 | WP_092723322.1 and WP_092724488.1 and WP_092726104.1 | -
NADH dehydrogenase (menaquinone-8 & 0 protons) | H+ + Menaquinone 8 + Nicotinamide adenine dinucleotide - reduced => Menaquinol 8 + Nicotinamide adenine dinucleotide | cytosol | - | WP_092725289.1 | -
NADH dehydrogenase (ubiquinone-8 ) | H+ + Nicotinamide adenine dinucleotide - reduced + Ubiquinone-8 => Nicotinamide adenine dinucleotide + Ubiquinol-8 | cytosol | - | WP_092725289.1 | -
NADH dehydrogenase (demethylmenaquinone-8 & 0 protons) | 2-Demethylmenaquinone 8 + H+ + Nicotinamide adenine dinucleotide - reduced => 2-Demethylmenaquinol 8 + Nicotinamide adenine dinucleotide | cytosol | - | WP_092725289.1 | -
NAD transhydrogenase | Nicotinamide adenine dinucleotide + Nicotinamide adenine dinucleotide phosphate - reduced => Nicotinamide adenine dinucleotide - reduced + Nicotinamide adenine dinucleotide phosphate | cytosol | 1.6.1.3 | WP_026769353.1 and WP_092721832.1 and WP_092721834.1 | -
Nitrite Reductase (NADH) | 5 H+ + 3 Nicotinamide adenine dinucleotide - reduced + Nitrite => 2 H2O + 3 Nicotinamide adenine dinucleotide + Ammonium | cytosol | 1.7.1.4 | WP_092723217.1 and WP_092723276.1 | -
Thioredoxin reductase (NADPH) | H+ + Nicotinamide adenine dinucleotide phosphate - reduced + Oxidized thioredoxin => Nicotinamide adenine dinucleotide phosphate + Reduced thioredoxin | cytosol | 1.8.1.9 | WP_092723173.1 or WP_092726413.1 or (WP_092726003.1 and WP_092726413.1) or (WP_092726413.1 and WP_092726437.1) | -

Genes: WP_092725815.1, WP_092723322.1, WP_092724488.1, WP_092726104.1, WP_092725289.1, WP_026769353.1, WP_092721832.1, WP_092721834.1, WP_092723217.1, WP_092723276.1, WP_092723173.1, WP_092726413.1, WP_092726003.1, WP_092726437.1